Organism: Capsicum annuum
Source: MapMan bin assignment (PLAZA 5.0)

Genes assigned to this bin (31):
CAN.G758.7, CAN.G1832.2, CAN.G758.1, CAN.G2.51, CAN.G638.19, CAN.G2.55, CAN.G628.74, CAN.G206.35, CAN.G93.42, CAN.G254.2, CAN.G758.4, CAN.G2.57, CAN.G376.1, CAN.G65.115, CAN.G65.113, CAN.G426.33, CAN.G1459.25, CAN.G390.11, CAN.G376.2, CAN.G758.8, CAN.G758.2, CAN.G32.14, CAN.G758.3, CAN.G567.44, CAN.G203.20,
CAN.G257.99, CAN.G637.46, CAN.G2.50, CAN.G781.23, CAN.G65.114, CAN.G758.6

MapMan bin: Solute transport > carrier-mediated transport > TOC superfamily > sugar efflux transporter (SWEET)
Identifier: 24.2.6.1
Parent bin: Solute transport > carrier-mediated transport > TOC superfamily
